Organism: Hydrogenobacter thermophilus TK-6. Proteins placed by automatic annotation (unreviewed entries).

Other members. Genes: nirB (HTH_1116, D3DIC2)

Pathway: nitrate reduction (assimilation) (nitrogen metabolism) in Hydrogenobacter thermophilus TK-6.
